Asparagine biosynthesis in Kaustia mangrovi R1DC25

Genome GCF_015482775.1 (Alphaproteobacteria); 1 of 2 orthologous groups present.

- AsnB, Asparagine synthetase B (glutamine-hydrolyzing) (COG0367; EC 6.3.5.4): HW532_RS01415 (WP_213162722.1, 590 aa)
Not found in this genome: AsnA (COG2502)
